A KEGG organism pathway
Organism: Bordetella genomosp. 8 (Prokaryotes > Bacteria > Betaproteobacteria > Bordetella)
Projected from a reference pathway through KEGG orthologs, so not all of it need apply to this organism.

## Reaction sequence 1 (genes listed for only part of it)
1. L-Glutamate => 4-Aminobutanoate. Reaction R00261. No gene is listed for this step.
2. 4-Aminobutanoate <=> Succinate semialdehyde. 4-Aminobutanoate + 2-Oxoglutarate <=> Succinate semialdehyde + L-Glutamate (R01648, EC 2.6.1.19). Catalysed by 4-aminobutyrate aminotransferase / (S)-3-amino-2-methylpropionate transaminase / 5-aminovalerate transaminase: CAL12_20025.
3. Succinate semialdehyde => Succinate. Succinate semialdehyde + NAD+ + H2O <=> Succinate + NADH + H+ (R00713, EC 1.2.1.16, 1.2.1.24). Catalysed by succinate-semialdehyde dehydrogenase / glutarate-semialdehyde dehydrogenase: CAL12_02560, CAL12_04600, CAL12_07440, gabD (CAL12_12540), CAL12_14530, CAL12_21220, CAL12_27600; succinate-semialdehyde dehydrogenase: CAL12_04680. Alternatively: Succinate semialdehyde + NADP+ + H2O <=> Succinate + NADPH + H+ (R00714, EC 1.2.1.16, 1.2.1.79). Catalysed by succinate-semialdehyde dehydrogenase / glutarate-semialdehyde dehydrogenase: CAL12_02560, CAL12_04600, CAL12_07440, gabD, CAL12_14530, CAL12_21220, CAL12_27600; succinate-semialdehyde dehydrogenase: CAL12_04680.

## Reaction sequence 2 (genes listed for only part of it)
1. Acetyl-CoA <=> Acetoacetyl-CoA. 2 Acetyl-CoA <=> CoA + Acetoacetyl-CoA (R00238, EC 2.3.1.9). Catalysed by acetyl-CoA C-acetyltransferase: CAL12_00535, CAL12_01425, CAL12_04410, CAL12_08805.
2. Acetoacetyl-CoA + Acetyl-CoA => (S)-3-Hydroxy-3-methylglutaryl-CoA. Reaction R01978. No gene is listed for this step.
3. (S)-3-Hydroxy-3-methylglutaryl-CoA => Acetoacetate + Acetyl-CoA. (S)-3-Hydroxy-3-methylglutaryl-CoA <=> Acetyl-CoA + Acetoacetate (R01360, EC 4.1.3.4). Catalysed by hydroxymethylglutaryl-CoA lyase: CAL12_02525, CAL12_14030, CAL12_26390.
4. Acetoacetate <=> (R)-3-Hydroxybutanoate. (R)-3-Hydroxybutanoate + NAD+ <=> Acetoacetate + NADH + H+ (R01361, EC 1.1.1.30). Catalysed by 3-hydroxybutyrate dehydrogenase: CAL12_06740, CAL12_20960.
5. From the product of step 3: Acetoacetate => Acetone. Reaction R01366. No gene is listed for this step.

## Further reactions
  Acetoacetate <=> Acetoacetyl-CoA. Succinyl-CoA + Acetoacetate <=> Succinate + Acetoacetyl-CoA (R00410, EC 2.8.3.5). Catalysed by 3-oxoacid CoA-transferase subunit A: CAL12_08575; 3-oxoacid CoA-transferase subunit B: CAL12_08580.
  Succinate <=> Fumarate. Quinone + Succinate <=> Hydroquinone + Fumarate (R02164, EC 1.3.5.1). Catalysed by succinate dehydrogenase flavoprotein subunit: CAL12_19255; succinate dehydrogenase iron-sulfur subunit: sdhB (CAL12_19250); succinate dehydrogenase cytochrome b subunit: CAL12_19265; succinate dehydrogenase membrane anchor subunit: CAL12_19260; succinate dehydrogenase flavoprotein subunit: CAL12_07845; succinate dehydrogenase iron-sulfur subunit: CAL12_07815; succinate dehydrogenase subunit C: CAL12_07820; succinate dehydrogenase subunit D: CAL12_07825.
  (R)-Malate <=> Pyruvate. (R)-Malate + NAD+ <=> Pyruvate + CO2 + NADH + H+ (R00215, EC 1.1.1.83). Catalysed by tartrate dehydrogenase/decarboxylase / D-malate dehydrogenase: CAL12_14635, CAL12_17850.
  Pyruvate => (S)-2-Acetolactate. (S)-2-Acetolactate + CO2 <=> 2 Pyruvate (R00226, EC 2.2.1.6). Catalysed by acetolactate synthase I/II/III large subunit: CAL12_00445, CAL12_05345, CAL12_05820, CAL12_09045, CAL12_15795, CAL12_20945, CAL12_22345; acetolactate synthase I/III small subunit: CAL12_20940.
  Diacetyl => (S)-Acetoin. Diacetyl + NADH + H+ <=> (S)-Acetoin + NAD+ (R09078, EC 1.1.1.304). Catalysed by meso-butanediol dehydrogenase / (S,S)-butanediol dehydrogenase / diacetyl reductase: CAL12_03710.
  (S)-Acetoin <=> (S,S)-Butane-2,3-diol. (S,S)-Butane-2,3-diol + NAD+ <=> (S)-Acetoin + NADH + H+ (R03707, EC 1.1.1.76). Catalysed by meso-butanediol dehydrogenase / (S,S)-butanediol dehydrogenase / diacetyl reductase: CAL12_03710.
  Butanoyl-CoA => Crotonoyl-CoA. Butanoyl-CoA + FAD <=> FADH2 + Crotonoyl-CoA (R01175, EC 1.3.8.1). Catalysed by butyryl-CoA dehydrogenase: CAL12_24595.
  Crotonoyl-CoA <=> (S)-3-Hydroxybutanoyl-CoA. (S)-3-Hydroxybutanoyl-CoA <=> Crotonoyl-CoA + H2O (R03026, EC 4.2.1.150, 4.2.1.17). Catalysed by enoyl-CoA hydratase: CAL12_20525, CAL12_25840; short-chain-enoyl-CoA hydratase: CAL12_14040, CAL12_24185.
  (S)-3-Hydroxybutanoyl-CoA <=> Acetoacetyl-CoA. (S)-3-Hydroxybutanoyl-CoA + NAD+ <=> Acetoacetyl-CoA + NADH + H+ (R01975, EC 1.1.1.35). Catalysed by 3-hydroxyacyl-CoA dehydrogenase: CAL12_27040.
  (S)-3-Hydroxybutanoyl-CoA <=> Acetoacetyl-CoA. (S)-3-Hydroxybutanoyl-CoA + NADP+ <=> Acetoacetyl-CoA + NADPH + H+ (R01976, EC 1.1.1.157). Catalysed by 3-hydroxybutyryl-CoA dehydrogenase: CAL12_01765.
  (R)-3-Hydroxybutanoyl-CoA <=> Acetoacetyl-CoA. (R)-3-Hydroxybutanoyl-CoA + NADP+ <=> Acetoacetyl-CoA + NADPH + H+ (R01977, EC 1.1.1.36). Catalysed by acetoacetyl-CoA reductase: CAL12_19160.
  (R)-3-Hydroxybutanoyl-CoA <=> Crotonoyl-CoA. (R)-3-Hydroxybutanoyl-CoA <=> Crotonoyl-CoA + H2O (R03027, EC 4.2.1.55). Catalysed by 3-hydroxybutyryl-CoA dehydratase: CAL12_01455, CAL12_01460.
  (R)-3-Hydroxybutanoyl-CoA <=> Poly-beta-hydroxybutyrate. n (R)-3-Hydroxybutanoyl-CoA <=> Poly-beta-hydroxybutyrate + n CoA (R04254, EC 2.3.1.304). Catalysed by poly[(R)-3-hydroxyalkanoate] polymerase subunit PhaC: CAL12_19165.
  Poly-beta-hydroxybutyrate <=> (R)-3-((R)-3-Hydroxybutanoyloxy)butanoate. Poly-beta-hydroxybutyrate + H2O <=> Poly[(R)-3-hydroxybutanoate]x + (R)-3-((R)-3-Hydroxybutanoyloxy)butanoate (R05118, EC 3.1.1.75). Catalysed by poly(3-hydroxybutyrate) depolymerase: CAL12_08220.
  4-Hydroxybutanoic acid <=> Succinate semialdehyde. 4-Hydroxybutanoic acid + NAD+ <=> Succinate semialdehyde + NADH + H+ (R01644, EC 1.1.1.61). Catalysed by 4-hydroxybutyrate dehydrogenase: CAL12_14520; 4-hydroxybutyrate dehydrogenase / sulfolactaldehyde 3-reductase: CAL12_07435.
  Maleic acid <=> Fumarate (R01087, EC 5.2.1.1). Catalysed by maleate isomerase: CAL12_01130, CAL12_03685, CAL12_06785, CAL12_12820, CAL12_14480, CAL12_20685, CAL12_23350.
  2-Hydroxyglutarate <=> 2-Hydroxyglutaryl-CoA. Acetyl-CoA + 2-Hydroxyglutarate <=> Acetate + 2-Hydroxyglutaryl-CoA (R04000, EC 2.8.3.12). Catalysed by glutaconate CoA-transferase, subunit A: CAL12_12790; glutaconate CoA-transferase, subunit B: CAL12_12785.
  meso-2,3-Butanediol <=> (R)-Acetoin. meso-2,3-Butanediol + NAD+ <=> (R)-Acetoin + NADH + H+ (R10505, EC 1.1.1.-). Catalysed by meso-butanediol dehydrogenase / (S,S)-butanediol dehydrogenase / diacetyl reductase: CAL12_03710.

Name of this pathway: Butanoate metabolism - Bordetella genomosp. 8
KEGG pathway bgv00650
Class: Metabolism > Carbohydrate metabolism
